Organism: Cyprinus carpio carpio. Proteins placed by automatic annotation (unreviewed entries).

Member: 3-hydroxyacyl-[acyl-carrier-protein] dehydratase (EC 4.2.1.59); 3-oxoacyl-[acyl-carrier-protein] reductase (EC 1.1.1.100); beta-ketoacyl-[acyl-carrier-protein] synthase I (EC 2.3.1.41); [acyl-carrier-protein] S-malonyltransferase (EC 2.3.1.39); enoyl-[acyl-carrier-protein] reductase (NADPH, Re-specific) (EC 1.3.1.39); enoyl-[acyl-carrier-protein] reductase (EC 1.3.1.104); oleoyl-[acyl-carrier-protein] hydrolase (EC 3.1.2.14); [acyl-carrier-protein] S-acetyltransferase (EC 2.3.1.38). Genes: ENSCCRG00000018531.2 (A0A8C1C5W2)
  a (3R)-hydroxyacyl-[ACP] = a (2E)-enoyl-[ACP] + H2O [RHEA:13097]
  (3R)-hydroxydecanoyl-[ACP] = (2E)-decenoyl-[ACP] + H2O [RHEA:41860]
  a (3R)-hydroxyacyl-[ACP] + NADP(+) = a 3-oxoacyl-[ACP] + NADPH + H(+) [RHEA:17397]
  a fatty acyl-[ACP] + malonyl-[ACP] + H(+) = a 3-oxoacyl-[ACP] + holo-[ACP] + CO2 [RHEA:22836]
  holo-[ACP] + malonyl-CoA = malonyl-[ACP] + CoA [RHEA:41792]
  hexanoyl-[ACP] + malonyl-[ACP] + H(+) = 3-oxooctanoyl-[ACP] + holo-[ACP] + CO2 [RHEA:41836]
  octanoyl-[ACP] + malonyl-[ACP] + H(+) = 3-oxodecanoyl-[ACP] + holo-[ACP] + CO2 [RHEA:41852]
  dodecanoyl-[ACP] + malonyl-[ACP] + H(+) = 3-oxotetradecanoyl-[ACP] + holo-[ACP] + CO2 [RHEA:41884]
  decanoyl-[ACP] + malonyl-[ACP] + H(+) = 3-oxododecanoyl-[ACP] + holo-[ACP] + CO2 [RHEA:41868]
  tetradecanoyl-[ACP] + malonyl-[ACP] + H(+) = 3-oxohexadecanoyl-[ACP] + holo-[ACP] + CO2 [RHEA:41900]
  butanoyl-[ACP] + malonyl-[ACP] + H(+) = 3-oxohexanoyl-[ACP] + holo-[ACP] + CO2 [RHEA:41820]
  a 2,3-saturated acyl-[ACP] + NADP(+) = a (2E)-enoyl-[ACP] + NADPH + H(+) [RHEA:22564]
  (3R)-hydroxyhexadecanoyl-[ACP] = (2E)-hexadecenoyl-[ACP] + H2O [RHEA:41908]
  (3R)-hydroxyoctanoyl-[ACP] = (2E)-octenoyl-[ACP] + H2O [RHEA:41844]
  (3R)-hydroxydodecanoyl-[ACP] = (2E)-dodecenoyl-[ACP] + H2O [RHEA:41876]
  3-oxohexadecanoyl-[ACP] + NADPH + H(+) = (3R)-hydroxyhexadecanoyl-[ACP] + NADP(+) [RHEA:41904]
  3-oxohexanoyl-[ACP] + NADPH + H(+) = (3R)-hydroxyhexanoyl-[ACP] + NADP(+) [RHEA:41824]
  hexadecanoyl-[ACP] + malonyl-[ACP] + H(+) = 3-oxooctadecanoyl-[ACP] + holo-[ACP] + CO2 [RHEA:41916]
  (3R)-hydroxyhexanoyl-[ACP] = (2E)-hexenoyl-[ACP] + H2O [RHEA:41828]
  3-oxodecanoyl-[ACP] + NADPH + H(+) = (3R)-hydroxydecanoyl-[ACP] + NADP(+) [RHEA:41856]
  3-oxobutanoyl-[ACP] + NADPH + H(+) = (3R)-hydroxybutanoyl-[ACP] + NADP(+) [RHEA:41804]
  (3R)-hydroxybutanoyl-[ACP] = (2E)-butenoyl-[ACP] + H2O [RHEA:41808]
  3-oxooctanoyl-[ACP] + NADPH + H(+) = (3R)-hydroxyoctanoyl-[ACP] + NADP(+) [RHEA:41840]
  (2E)-butenoyl-[ACP] + NADPH + H(+) = butanoyl-[ACP] + NADP(+) [RHEA:41812]
  (3R)-hydroxytetradecanoyl-[ACP] = (2E)-tetradecenoyl-[ACP] + H2O [RHEA:41892]
  (2E)-tetradecenoyl-[ACP] + NADPH + H(+) = tetradecanoyl-[ACP] + NADP(+) [RHEA:41896]
  (2E)-hexenoyl-[ACP] + NADPH + H(+) = hexanoyl-[ACP] + NADP(+) [RHEA:41832]
  (2E)-hexadecenoyl-[ACP] + NADPH + H(+) = hexadecanoyl-[ACP] + NADP(+) [RHEA:41912]
  (2E)-octadecenoyl-[ACP] + NADPH + H(+) = octadecanoyl-[ACP] + NADP(+) [RHEA:41928]
  (2E)-decenoyl-[ACP] + NADPH + H(+) = decanoyl-[ACP] + NADP(+) [RHEA:41864]
  (2E)-dodecenoyl-[ACP] + NADPH + H(+) = dodecanoyl-[ACP] + NADP(+) [RHEA:41880]
  3-oxododecanoyl-[ACP] + NADPH + H(+) = (3R)-hydroxydodecanoyl-[ACP] + NADP(+) [RHEA:41872]
  3-oxooctadecanoyl-[ACP] + NADPH + H(+) = (3R)-hydroxyoctadecanoyl-[ACP] + NADP(+) [RHEA:41920]
  hexadecanoyl-[ACP] + H2O = hexadecanoate + holo-[ACP] + H(+) [RHEA:41932]
  holo-[ACP] + acetyl-CoA = acetyl-[ACP] + CoA [RHEA:41788]
  acetyl-[ACP] + malonyl-[ACP] + H(+) = 3-oxobutanoyl-[ACP] + holo-[ACP] + CO2 [RHEA:41800]
  3-oxotetradecanoyl-[ACP] + NADPH + H(+) = (3R)-hydroxytetradecanoyl-[ACP] + NADP(+) [RHEA:41888]
  (2E)-octenoyl-[ACP] + NADPH + H(+) = octanoyl-[ACP] + NADP(+) [RHEA:41848]
  (3R)-hydroxyoctadecanoyl-[ACP] = (2E)-octadecenoyl-[ACP] + H2O [RHEA:41924]
  tetradecanoyl-[ACP] + H2O = tetradecanoate + holo-[ACP] + H(+) [RHEA:30123]
Member: 3-hydroxyacyl-[acyl-carrier-protein] dehydratase (EC 4.2.1.59); 3-oxoacyl-[acyl-carrier-protein] reductase (EC 1.1.1.100); beta-ketoacyl-[acyl-carrier-protein] synthase I (EC 2.3.1.41); [acyl-carrier-protein] S-malonyltransferase (EC 2.3.1.39); enoyl-[acyl-carrier-protein] reductase (NADPH, Re-specific) (EC 1.3.1.39); enoyl-[acyl-carrier-protein] reductase (EC 1.3.1.104); oleoyl-[acyl-carrier-protein] hydrolase (EC 3.1.2.14); [acyl-carrier-protein] S-acetyltransferase (EC 2.3.1.38). Genes: ENSCCRG00000018531.2 (A0A8C1HDQ0)
  a (3R)-hydroxyacyl-[ACP] = a (2E)-enoyl-[ACP] + H2O [RHEA:13097]
  (3R)-hydroxydecanoyl-[ACP] = (2E)-decenoyl-[ACP] + H2O [RHEA:41860]
  a (3R)-hydroxyacyl-[ACP] + NADP(+) = a 3-oxoacyl-[ACP] + NADPH + H(+) [RHEA:17397]
  a fatty acyl-[ACP] + malonyl-[ACP] + H(+) = a 3-oxoacyl-[ACP] + holo-[ACP] + CO2 [RHEA:22836]
  holo-[ACP] + malonyl-CoA = malonyl-[ACP] + CoA [RHEA:41792]
  hexanoyl-[ACP] + malonyl-[ACP] + H(+) = 3-oxooctanoyl-[ACP] + holo-[ACP] + CO2 [RHEA:41836]
  decanoyl-[ACP] + malonyl-[ACP] + H(+) = 3-oxododecanoyl-[ACP] + holo-[ACP] + CO2 [RHEA:41868]
  octanoyl-[ACP] + malonyl-[ACP] + H(+) = 3-oxodecanoyl-[ACP] + holo-[ACP] + CO2 [RHEA:41852]
  tetradecanoyl-[ACP] + malonyl-[ACP] + H(+) = 3-oxohexadecanoyl-[ACP] + holo-[ACP] + CO2 [RHEA:41900]
  dodecanoyl-[ACP] + malonyl-[ACP] + H(+) = 3-oxotetradecanoyl-[ACP] + holo-[ACP] + CO2 [RHEA:41884]
  butanoyl-[ACP] + malonyl-[ACP] + H(+) = 3-oxohexanoyl-[ACP] + holo-[ACP] + CO2 [RHEA:41820]
  a 2,3-saturated acyl-[ACP] + NADP(+) = a (2E)-enoyl-[ACP] + NADPH + H(+) [RHEA:22564]
  (3R)-hydroxyhexadecanoyl-[ACP] = (2E)-hexadecenoyl-[ACP] + H2O [RHEA:41908]
  3-oxooctanoyl-[ACP] + NADPH + H(+) = (3R)-hydroxyoctanoyl-[ACP] + NADP(+) [RHEA:41840]
  (3R)-hydroxytetradecanoyl-[ACP] = (2E)-tetradecenoyl-[ACP] + H2O [RHEA:41892]
  3-oxohexanoyl-[ACP] + NADPH + H(+) = (3R)-hydroxyhexanoyl-[ACP] + NADP(+) [RHEA:41824]
  hexadecanoyl-[ACP] + malonyl-[ACP] + H(+) = 3-oxooctadecanoyl-[ACP] + holo-[ACP] + CO2 [RHEA:41916]
  (3R)-hydroxyoctanoyl-[ACP] = (2E)-octenoyl-[ACP] + H2O [RHEA:41844]
  3-oxobutanoyl-[ACP] + NADPH + H(+) = (3R)-hydroxybutanoyl-[ACP] + NADP(+) [RHEA:41804]
  (3R)-hydroxyhexanoyl-[ACP] = (2E)-hexenoyl-[ACP] + H2O [RHEA:41828]
  3-oxodecanoyl-[ACP] + NADPH + H(+) = (3R)-hydroxydecanoyl-[ACP] + NADP(+) [RHEA:41856]
  (3R)-hydroxybutanoyl-[ACP] = (2E)-butenoyl-[ACP] + H2O [RHEA:41808]
  (2E)-butenoyl-[ACP] + NADPH + H(+) = butanoyl-[ACP] + NADP(+) [RHEA:41812]
  3-oxohexadecanoyl-[ACP] + NADPH + H(+) = (3R)-hydroxyhexadecanoyl-[ACP] + NADP(+) [RHEA:41904]
  (3R)-hydroxydodecanoyl-[ACP] = (2E)-dodecenoyl-[ACP] + H2O [RHEA:41876]
  3-oxooctadecanoyl-[ACP] + NADPH + H(+) = (3R)-hydroxyoctadecanoyl-[ACP] + NADP(+) [RHEA:41920]
  (2E)-decenoyl-[ACP] + NADPH + H(+) = decanoyl-[ACP] + NADP(+) [RHEA:41864]
  (2E)-dodecenoyl-[ACP] + NADPH + H(+) = dodecanoyl-[ACP] + NADP(+) [RHEA:41880]
  hexadecanoyl-[ACP] + H2O = hexadecanoate + holo-[ACP] + H(+) [RHEA:41932]
  tetradecanoyl-[ACP] + H2O = tetradecanoate + holo-[ACP] + H(+) [RHEA:30123]
  (2E)-octadecenoyl-[ACP] + NADPH + H(+) = octadecanoyl-[ACP] + NADP(+) [RHEA:41928]
  (2E)-octenoyl-[ACP] + NADPH + H(+) = octanoyl-[ACP] + NADP(+) [RHEA:41848]
  (3R)-hydroxyoctadecanoyl-[ACP] = (2E)-octadecenoyl-[ACP] + H2O [RHEA:41924]
  (2E)-tetradecenoyl-[ACP] + NADPH + H(+) = tetradecanoyl-[ACP] + NADP(+) [RHEA:41896]
  holo-[ACP] + acetyl-CoA = acetyl-[ACP] + CoA [RHEA:41788]
  (2E)-hexenoyl-[ACP] + NADPH + H(+) = hexanoyl-[ACP] + NADP(+) [RHEA:41832]
  (2E)-hexadecenoyl-[ACP] + NADPH + H(+) = hexadecanoyl-[ACP] + NADP(+) [RHEA:41912]
  3-oxododecanoyl-[ACP] + NADPH + H(+) = (3R)-hydroxydodecanoyl-[ACP] + NADP(+) [RHEA:41872]
  acetyl-[ACP] + malonyl-[ACP] + H(+) = 3-oxobutanoyl-[ACP] + holo-[ACP] + CO2 [RHEA:41800]
  3-oxotetradecanoyl-[ACP] + NADPH + H(+) = (3R)-hydroxytetradecanoyl-[ACP] + NADP(+) [RHEA:41888]
Member: 3-hydroxyacyl-[acyl-carrier-protein] dehydratase (EC 4.2.1.59); 3-oxoacyl-[acyl-carrier-protein] reductase (EC 1.1.1.100); beta-ketoacyl-[acyl-carrier-protein] synthase I (EC 2.3.1.41); [acyl-carrier-protein] S-malonyltransferase (EC 2.3.1.39); enoyl-[acyl-carrier-protein] reductase (NADPH, Re-specific) (EC 1.3.1.39); enoyl-[acyl-carrier-protein] reductase (EC 1.3.1.104); [acyl-carrier-protein] S-acetyltransferase (EC 2.3.1.38); oleoyl-[acyl-carrier-protein] hydrolase (EC 3.1.2.14). Genes: ENSCCRG00000018531.2 (A0A8C1C9P4)
  a (3R)-hydroxyacyl-[ACP] = a (2E)-enoyl-[ACP] + H2O [RHEA:13097]
  (3R)-hydroxydecanoyl-[ACP] = (2E)-decenoyl-[ACP] + H2O [RHEA:41860]
  a (3R)-hydroxyacyl-[ACP] + NADP(+) = a 3-oxoacyl-[ACP] + NADPH + H(+) [RHEA:17397]
  a fatty acyl-[ACP] + malonyl-[ACP] + H(+) = a 3-oxoacyl-[ACP] + holo-[ACP] + CO2 [RHEA:22836]
  holo-[ACP] + malonyl-CoA = malonyl-[ACP] + CoA [RHEA:41792]
  octanoyl-[ACP] + malonyl-[ACP] + H(+) = 3-oxodecanoyl-[ACP] + holo-[ACP] + CO2 [RHEA:41852]
  dodecanoyl-[ACP] + malonyl-[ACP] + H(+) = 3-oxotetradecanoyl-[ACP] + holo-[ACP] + CO2 [RHEA:41884]
  tetradecanoyl-[ACP] + malonyl-[ACP] + H(+) = 3-oxohexadecanoyl-[ACP] + holo-[ACP] + CO2 [RHEA:41900]
  decanoyl-[ACP] + malonyl-[ACP] + H(+) = 3-oxododecanoyl-[ACP] + holo-[ACP] + CO2 [RHEA:41868]
  hexanoyl-[ACP] + malonyl-[ACP] + H(+) = 3-oxooctanoyl-[ACP] + holo-[ACP] + CO2 [RHEA:41836]
  butanoyl-[ACP] + malonyl-[ACP] + H(+) = 3-oxohexanoyl-[ACP] + holo-[ACP] + CO2 [RHEA:41820]
  a 2,3-saturated acyl-[ACP] + NADP(+) = a (2E)-enoyl-[ACP] + NADPH + H(+) [RHEA:22564]
  (3R)-hydroxyhexadecanoyl-[ACP] = (2E)-hexadecenoyl-[ACP] + H2O [RHEA:41908]
  (2E)-butenoyl-[ACP] + NADPH + H(+) = butanoyl-[ACP] + NADP(+) [RHEA:41812]
  3-oxobutanoyl-[ACP] + NADPH + H(+) = (3R)-hydroxybutanoyl-[ACP] + NADP(+) [RHEA:41804]
  (3R)-hydroxytetradecanoyl-[ACP] = (2E)-tetradecenoyl-[ACP] + H2O [RHEA:41892]
  3-oxohexadecanoyl-[ACP] + NADPH + H(+) = (3R)-hydroxyhexadecanoyl-[ACP] + NADP(+) [RHEA:41904]
  (3R)-hydroxydodecanoyl-[ACP] = (2E)-dodecenoyl-[ACP] + H2O [RHEA:41876]
  3-oxooctanoyl-[ACP] + NADPH + H(+) = (3R)-hydroxyoctanoyl-[ACP] + NADP(+) [RHEA:41840]
  (3R)-hydroxyhexanoyl-[ACP] = (2E)-hexenoyl-[ACP] + H2O [RHEA:41828]
  3-oxodecanoyl-[ACP] + NADPH + H(+) = (3R)-hydroxydecanoyl-[ACP] + NADP(+) [RHEA:41856]
  (3R)-hydroxyoctanoyl-[ACP] = (2E)-octenoyl-[ACP] + H2O [RHEA:41844]
  (3R)-hydroxybutanoyl-[ACP] = (2E)-butenoyl-[ACP] + H2O [RHEA:41808]
  3-oxohexanoyl-[ACP] + NADPH + H(+) = (3R)-hydroxyhexanoyl-[ACP] + NADP(+) [RHEA:41824]
  hexadecanoyl-[ACP] + malonyl-[ACP] + H(+) = 3-oxooctadecanoyl-[ACP] + holo-[ACP] + CO2 [RHEA:41916]
  (2E)-octenoyl-[ACP] + NADPH + H(+) = octanoyl-[ACP] + NADP(+) [RHEA:41848]
  (3R)-hydroxyoctadecanoyl-[ACP] = (2E)-octadecenoyl-[ACP] + H2O [RHEA:41924]
  holo-[ACP] + acetyl-CoA = acetyl-[ACP] + CoA [RHEA:41788]
  3-oxooctadecanoyl-[ACP] + NADPH + H(+) = (3R)-hydroxyoctadecanoyl-[ACP] + NADP(+) [RHEA:41920]
  (2E)-tetradecenoyl-[ACP] + NADPH + H(+) = tetradecanoyl-[ACP] + NADP(+) [RHEA:41896]
  3-oxododecanoyl-[ACP] + NADPH + H(+) = (3R)-hydroxydodecanoyl-[ACP] + NADP(+) [RHEA:41872]
  (2E)-hexenoyl-[ACP] + NADPH + H(+) = hexanoyl-[ACP] + NADP(+) [RHEA:41832]
  (2E)-hexadecenoyl-[ACP] + NADPH + H(+) = hexadecanoyl-[ACP] + NADP(+) [RHEA:41912]
  (2E)-octadecenoyl-[ACP] + NADPH + H(+) = octadecanoyl-[ACP] + NADP(+) [RHEA:41928]
  acetyl-[ACP] + malonyl-[ACP] + H(+) = 3-oxobutanoyl-[ACP] + holo-[ACP] + CO2 [RHEA:41800]
  3-oxotetradecanoyl-[ACP] + NADPH + H(+) = (3R)-hydroxytetradecanoyl-[ACP] + NADP(+) [RHEA:41888]
  hexadecanoyl-[ACP] + H2O = hexadecanoate + holo-[ACP] + H(+) [RHEA:41932]
  (2E)-decenoyl-[ACP] + NADPH + H(+) = decanoyl-[ACP] + NADP(+) [RHEA:41864]
  (2E)-dodecenoyl-[ACP] + NADPH + H(+) = dodecanoyl-[ACP] + NADP(+) [RHEA:41880]
  tetradecanoyl-[ACP] + H2O = tetradecanoate + holo-[ACP] + H(+) [RHEA:30123]
Member: 3-hydroxyacyl-[acyl-carrier-protein] dehydratase (EC 4.2.1.59); 3-oxoacyl-[acyl-carrier-protein] reductase (EC 1.1.1.100); beta-ketoacyl-[acyl-carrier-protein] synthase I (EC 2.3.1.41); [acyl-carrier-protein] S-malonyltransferase (EC 2.3.1.39); enoyl-[acyl-carrier-protein] reductase (NADPH, Re-specific) (EC 1.3.1.39); enoyl-[acyl-carrier-protein] reductase (EC 1.3.1.104); [acyl-carrier-protein] S-acetyltransferase (EC 2.3.1.38); oleoyl-[acyl-carrier-protein] hydrolase (EC 3.1.2.14). Genes: ENSCCRG00000018531.2 (A0A8C1BZB2)
  a (3R)-hydroxyacyl-[ACP] = a (2E)-enoyl-[ACP] + H2O [RHEA:13097]
  (3R)-hydroxydecanoyl-[ACP] = (2E)-decenoyl-[ACP] + H2O [RHEA:41860]
  a (3R)-hydroxyacyl-[ACP] + NADP(+) = a 3-oxoacyl-[ACP] + NADPH + H(+) [RHEA:17397]
  a fatty acyl-[ACP] + malonyl-[ACP] + H(+) = a 3-oxoacyl-[ACP] + holo-[ACP] + CO2 [RHEA:22836]
  holo-[ACP] + malonyl-CoA = malonyl-[ACP] + CoA [RHEA:41792]
  dodecanoyl-[ACP] + malonyl-[ACP] + H(+) = 3-oxotetradecanoyl-[ACP] + holo-[ACP] + CO2 [RHEA:41884]
  octanoyl-[ACP] + malonyl-[ACP] + H(+) = 3-oxodecanoyl-[ACP] + holo-[ACP] + CO2 [RHEA:41852]
  tetradecanoyl-[ACP] + malonyl-[ACP] + H(+) = 3-oxohexadecanoyl-[ACP] + holo-[ACP] + CO2 [RHEA:41900]
  hexanoyl-[ACP] + malonyl-[ACP] + H(+) = 3-oxooctanoyl-[ACP] + holo-[ACP] + CO2 [RHEA:41836]
  decanoyl-[ACP] + malonyl-[ACP] + H(+) = 3-oxododecanoyl-[ACP] + holo-[ACP] + CO2 [RHEA:41868]
  butanoyl-[ACP] + malonyl-[ACP] + H(+) = 3-oxohexanoyl-[ACP] + holo-[ACP] + CO2 [RHEA:41820]
  a 2,3-saturated acyl-[ACP] + NADP(+) = a (2E)-enoyl-[ACP] + NADPH + H(+) [RHEA:22564]
  (3R)-hydroxyhexadecanoyl-[ACP] = (2E)-hexadecenoyl-[ACP] + H2O [RHEA:41908]
  (3R)-hydroxydodecanoyl-[ACP] = (2E)-dodecenoyl-[ACP] + H2O [RHEA:41876]
  (2E)-butenoyl-[ACP] + NADPH + H(+) = butanoyl-[ACP] + NADP(+) [RHEA:41812]
  3-oxobutanoyl-[ACP] + NADPH + H(+) = (3R)-hydroxybutanoyl-[ACP] + NADP(+) [RHEA:41804]
  3-oxohexadecanoyl-[ACP] + NADPH + H(+) = (3R)-hydroxyhexadecanoyl-[ACP] + NADP(+) [RHEA:41904]
  (3R)-hydroxyoctanoyl-[ACP] = (2E)-octenoyl-[ACP] + H2O [RHEA:41844]
  3-oxohexanoyl-[ACP] + NADPH + H(+) = (3R)-hydroxyhexanoyl-[ACP] + NADP(+) [RHEA:41824]
  hexadecanoyl-[ACP] + malonyl-[ACP] + H(+) = 3-oxooctadecanoyl-[ACP] + holo-[ACP] + CO2 [RHEA:41916]
  3-oxooctanoyl-[ACP] + NADPH + H(+) = (3R)-hydroxyoctanoyl-[ACP] + NADP(+) [RHEA:41840]
  (3R)-hydroxyhexanoyl-[ACP] = (2E)-hexenoyl-[ACP] + H2O [RHEA:41828]
  3-oxodecanoyl-[ACP] + NADPH + H(+) = (3R)-hydroxydecanoyl-[ACP] + NADP(+) [RHEA:41856]
  (3R)-hydroxytetradecanoyl-[ACP] = (2E)-tetradecenoyl-[ACP] + H2O [RHEA:41892]
  (3R)-hydroxybutanoyl-[ACP] = (2E)-butenoyl-[ACP] + H2O [RHEA:41808]
  (2E)-decenoyl-[ACP] + NADPH + H(+) = decanoyl-[ACP] + NADP(+) [RHEA:41864]
  (2E)-dodecenoyl-[ACP] + NADPH + H(+) = dodecanoyl-[ACP] + NADP(+) [RHEA:41880]
  acetyl-[ACP] + malonyl-[ACP] + H(+) = 3-oxobutanoyl-[ACP] + holo-[ACP] + CO2 [RHEA:41800]
  3-oxotetradecanoyl-[ACP] + NADPH + H(+) = (3R)-hydroxytetradecanoyl-[ACP] + NADP(+) [RHEA:41888]
  (2E)-octenoyl-[ACP] + NADPH + H(+) = octanoyl-[ACP] + NADP(+) [RHEA:41848]
  (3R)-hydroxyoctadecanoyl-[ACP] = (2E)-octadecenoyl-[ACP] + H2O [RHEA:41924]
  (2E)-octadecenoyl-[ACP] + NADPH + H(+) = octadecanoyl-[ACP] + NADP(+) [RHEA:41928]
  (2E)-tetradecenoyl-[ACP] + NADPH + H(+) = tetradecanoyl-[ACP] + NADP(+) [RHEA:41896]
  3-oxododecanoyl-[ACP] + NADPH + H(+) = (3R)-hydroxydodecanoyl-[ACP] + NADP(+) [RHEA:41872]
  holo-[ACP] + acetyl-CoA = acetyl-[ACP] + CoA [RHEA:41788]
  3-oxooctadecanoyl-[ACP] + NADPH + H(+) = (3R)-hydroxyoctadecanoyl-[ACP] + NADP(+) [RHEA:41920]
  tetradecanoyl-[ACP] + H2O = tetradecanoate + holo-[ACP] + H(+) [RHEA:30123]
  hexadecanoyl-[ACP] + H2O = hexadecanoate + holo-[ACP] + H(+) [RHEA:41932]
  (2E)-hexenoyl-[ACP] + NADPH + H(+) = hexanoyl-[ACP] + NADP(+) [RHEA:41832]
  (2E)-hexadecenoyl-[ACP] + NADPH + H(+) = hexadecanoyl-[ACP] + NADP(+) [RHEA:41912]
Member: very-long-chain 3-oxoacyl-CoA synthase (EC 2.3.1.199). Genes: ELOVL1 (A0A8C0XYL6), ENSCCRG00000043218.2 (A0A8C1EN26), ELOVL4 (A0A8C1FCI2), ELOVL7 (A0A8C1HY33)
  a very-long-chain acyl-CoA + malonyl-CoA + H(+) = a very-long-chain 3-oxoacyl-CoA + CO2 + CoA [RHEA:32727]
Member: very-long-chain 3-oxoacyl-CoA synthase (EC 2.3.1.199). Genes: ELOVL6 (A0A8C1CZS2)
  a very-long-chain acyl-CoA + malonyl-CoA + H(+) = a very-long-chain 3-oxoacyl-CoA + CO2 + CoA [RHEA:32727]
  hexadecanoyl-CoA + malonyl-CoA + H(+) = 3-oxooctadecanoyl-CoA + CO2 + CoA [RHEA:35315]
  dodecanoyl-CoA + malonyl-CoA + H(+) = 3-oxotetradecanoyl-CoA + CO2 + CoA [RHEA:60140]
  tetradecanoyl-CoA + malonyl-CoA + H(+) = 3-oxohexadecanoyl-CoA + CO2 + CoA [RHEA:39167]
Member: very-long-chain (3R)-3-hydroxyacyl-CoA dehydratase (EC 4.2.1.134). Genes: ENSCCRG00000017852.2 (A0A8C1BJS0), ENSCCRG00000047136.2 (A0A8C1BL76), ENSCCRG00000031550.2 (A0A8C1DFQ5), ENSCCRG00000014361.2 (A0A8C1H623)
  a very-long-chain (3R)-3-hydroxyacyl-CoA = a very-long-chain (2E)-enoyl-CoA + H2O [RHEA:45812]
  (3R)-hydroxyhexadecanoyl-CoA = (2E)-hexadecenoyl-CoA + H2O [RHEA:39159]
Other members. Genes: ENSCCRG00000009730.2 (A0A8C1AGE4)

Pathway: fatty acid biosynthesis (lipid metabolism) in Cyprinus carpio carpio.
